Uracil Degradation III (SMP0645678, PW686023)

Organism: Brachyspira pilosicoli B2904
Category: Metabolite Pathway / Metabolic
Propagated by homology from SMP0002040

Summary:
Uracil is a pyrimidine nucleobase found in RNA, and can be used as a source of nitrogen for E. coli. There are at least three pathways through which uracil is degraded. This one begins with uracil, which originates from purine degradation. The putative monooxygenase enzyme rutA catalyzes the breakdown of uracil into peroxyaminoacrylate, using FMNH2 as a cofactor. Peroxyaminoacrylate is then broken down into both carbamic acid and 3-aminoacrylate following the addition of a water molecule by the putative isochorismatase family protein rutB. Carbamic acid can then spontaneously, with the addition of a hydrogen ion, split into an ammonium ion and a molecule of carbon dioxide. 3-aminoacrylate, on the other hand, is catalyzed by the UPF0076 protein rutC to form 2-aminoacrylic acid. This compound enters into a reaction catalyzed by protein rutD, which adds a water molecule and hydrogen ion and forms malonic semialdehyde with ammonium being a byproduct. Finally, the putative NADH dehydrogenase/NAD(P)H nitroreductase rutE complex converts malonic semialdehyde into hydroxypropionic acid, which is then used to form other necessary chemicals. The ammonium ions produced will be the important source of nitrogen for the bacteria.

Compounds and other labels in the diagram:
2-Aminoacrylic acid; 3-Aminoacrylate; Ammonium; an unknown oxidized electron acceptor; an unknown reduced electron acceptor; Carbamic acid; Carbon dioxide; Chaperone protein DnaK; Flavin Mononucleotide; FMNH2; Hydrogen Ion; Hydroxypropionic acid; Malonic semialdehyde; NADP; NADPH; Oxygen; Peroxyaminoacrylate; Pseudouridine; Uracil; Water